Organism: Zea mays
Source: MapMan bin assignment (MapMan store resource 537)

Genes assigned to this bin (2):
- LOC103654479 (Protein ENHANCED DOWNY MILDEW 2)
- LOC103647182 (protein ENHANCED DOWNY MILDEW 2)

MapMan bin: Chromatin organisation > DNA methylation > RNA-independent DNA methylation > ASI1-AIPP1-EDM2 chromatin silencing regulator complex > component EDM2
Identifier: 12.5.2.5.3
Parent bin: Chromatin organisation > DNA methylation > RNA-independent DNA methylation > ASI1-AIPP1-EDM2 chromatin silencing regulator complex
